Organism: Aquitalea palustris. Proteins placed by automatic annotation (unreviewed entries).

Sub-pathway: cob(II)yrinate a,c-diamide from sirohydrochlorin (anaerobic route)
Step 6 of 10: cobalt-precorrin-5B (C(1))-methyltransferase (EC 2.1.1.195). Genes: cbiD (EAY64_19760, A0A454JD22)
  Co-precorrin-5B + S-adenosyl-L-methionine = Co-precorrin-6A + S-adenosyl-L-homocysteine [RHEA:26285]

Sub-pathway: precorrin-2 from uroporphyrinogen III
Step 1 of 1: uroporphyrinogen-III C-methyltransferase (EC 2.1.1.107); precorrin-2 dehydrogenase (EC 1.3.1.76); sirohydrochlorin ferrochelatase (EC 4.99.1.4). Genes: cobA (EAY64_04120, A0A454JLQ6)
  uroporphyrinogen III + 2 S-adenosyl-L-methionine = precorrin-2 + 2 S-adenosyl-L-homocysteine + H(+) [RHEA:32459]
  precorrin-2 + NAD(+) = sirohydrochlorin + NADH + 2 H(+) [RHEA:15613]
  siroheme + 2 H(+) = sirohydrochlorin + Fe(2+) [RHEA:24360]

Sub-pathway: cob(II)yrinate a,c-diamide from precorrin-2 (aerobic route)
Step 1 of 10: precorrin-2 C(20)-methyltransferase (EC 2.1.1.130). Genes: cobI (EAY64_19765, A0A454JD19)
  precorrin-2 + S-adenosyl-L-methionine = precorrin-3A + S-adenosyl-L-homocysteine + H(+) [RHEA:16841]

Sub-pathway: adenosylcobalamin from cob(II)yrinate a,c-diamide
Step 2 of 7: corrinoid adenosyltransferase (EC 2.5.1.17). Genes: cobO (EAY64_17785, A0A454JE66)
  2 cob(II)alamin + reduced [electron-transfer flavoprotein] + 2 ATP = 2 adenosylcob(III)alamin + 2 triphosphate + oxidized [electron-transfer flavoprotein] + 3 H(+) [RHEA:28671]
  2 cob(II)yrinate a,c diamide + reduced [electron-transfer flavoprotein] + 2 ATP = 2 adenosylcob(III)yrinate a,c-diamide + 2 triphosphate + oxidized [electron-transfer flavoprotein] + 3 H(+) [RHEA:11528]
Step 5 of 7: adenosylcobinamide-phosphate guanylyltransferase (EC 2.7.7.62); adenosylcobinamide kinase (EC 2.7.1.156). Genes: EAY64_11070 (A0A454JI75)
  adenosylcob(III)inamide phosphate + GTP + H(+) = adenosylcob(III)inamide-GDP + diphosphate [RHEA:22712]
  adenosylcob(III)inamide + ATP = adenosylcob(III)inamide phosphate + ADP + H(+) [RHEA:15769]
  adenosylcob(III)inamide + GTP = adenosylcob(III)inamide phosphate + GDP + H(+) [RHEA:15765]
Step 7 of 7: adenosylcobinamide-GDP ribazoletransferase (EC 2.7.8.26). Genes: cobS (EAY64_11090, A0A454JIC9)
  alpha-ribazole + adenosylcob(III)inamide-GDP = adenosylcob(III)alamin + GMP + H(+) [RHEA:16049]
  alpha-ribazole 5'-phosphate + adenosylcob(III)inamide-GDP = adenosylcob(III)alamin 5'-phosphate + GMP + H(+) [RHEA:23560]

Not placed at a step:
Member: threonine-phosphate decarboxylase (EC 4.1.1.81). Genes: EAY64_19730 (A0A454JD09)
  O-phospho-L-threonine + H(+) = (R)-1-aminopropan-2-yl phosphate + CO2 [RHEA:11492]
Other members. Genes: cobQ (EAY64_19720, A0A454JD13), EAY64_19750 (A0A454JD15), EAY64_19755 (A0A454JD17), cobD (EAY64_19725, A0A454JD20), cobM (EAY64_19770, A0A454JD23), cobD (EAY64_18960, A0A454JDH3), cobJ (EAY64_17795, A0A454JE72), cbiM (EAY64_02105, A0A454JMU6), cbiN (EAY64_02100, A0A454JMW0)

Pathway: adenosylcobalamin biosynthesis (cofactor biosynthesis) in Aquitalea palustris.
